Glycoside Hydrolase family GH31_12

CAZy family.
Mechanism: Retaining a
Clan: GH-D
3D Structure Status: ( β / α ) 8 barrel
Catalytic Nucleophile/Base: Asp
Catalytic Proton Donor: Asp
Note: Subfamily classification initiated by Arumapperuma et al. 2023 [PMID:36806678]

Activities (name, then the residues and bonds around the reacting bond, then the reactant):
EC 2.4.1.24: 1,4-a-glucan 6-a-glucosyltransferase [aDGlcp 1,6 aDGlcp 1,4 DGlcp] a-1,6-DGlcp]
Characterized enzymes:
α-1,4-glucan 6-α-glucosyltransferase (CtsZ; 6GT), EC 2.4.1.24 - Arthrobacter globiformis A19; GenBank BAD34980.1; UniProt Q6BD65